Organism: Amborella trichopoda
Source: MapMan bin assignment (PLAZA 5.0)

Genes assigned to this bin (7):
ATR0598G261, ATR0605G074, ATR0605G318, ATR0618G073, ATR0665G383, ATR0721G018, ATR0772G134

MapMan bin: Phytohormone action > cytokinin > conjugation and degradation > cytokinin dehydrogenase
Identifier: 11.4.3.2
Parent bin: Phytohormone action > cytokinin > conjugation and degradation
